A KEGG organism pathway
Organism: Dietzia cinnamea (Prokaryotes > Bacteria > Actinomycetota > Dietzia)
Genes are placed on KEGG's reference pathway by orthology. The organism may not use every step.
Only part of this genome's gene assignments is listed here.

[Reaction sequence 1]
(1) Pantothenate => D-4'-Phosphopantothenate. ATP + Pantothenate <=> ADP + D-4'-Phosphopantothenate (R03018, EC 2.7.1.33). Catalysed by type I pantothenate kinase: coaA (VYL96_10305).
(2) D-4'-Phosphopantothenate => (R)-4'-Phosphopantothenoyl-L-cysteine. CTP + D-4'-Phosphopantothenate + L-Cysteine <=> CMP + Diphosphate + (R)-4'-Phosphopantothenoyl-L-cysteine (R04231, EC 6.3.2.5). Catalysed by phosphopantothenoylcysteine decarboxylase / phosphopantothenate---cysteine ligase: coaBC (VYL96_08255).
(3) (R)-4'-Phosphopantothenoyl-L-cysteine => Pantetheine 4'-phosphate. (R)-4'-Phosphopantothenoyl-L-cysteine <=> Pantetheine 4'-phosphate + CO2 (R03269, EC 4.1.1.36). Catalysed by phosphopantothenoylcysteine decarboxylase / phosphopantothenate---cysteine ligase: coaBC.
(4) Pantetheine 4'-phosphate <=> Dephospho-CoA. ATP + Pantetheine 4'-phosphate <=> Diphosphate + Dephospho-CoA (R03035, EC 2.7.7.3). Catalysed by pantetheine-phosphate adenylyltransferase: coaD (VYL96_09095).
(5) Dephospho-CoA => CoA. ATP + Dephospho-CoA <=> ADP + CoA (R00130, EC 2.7.1.24). Catalysed by dephospho-CoA kinase: coaE (VYL96_06825).

[Reaction sequence 2 (genes listed for only part of it)]
(1) L-Valine <=> 3-Methyl-2-oxobutanoic acid. Reaction R01214.
(2) 3-Methyl-2-oxobutanoic acid => 2-Dehydropantoate. 5,10-Methylenetetrahydrofolate + 3-Methyl-2-oxobutanoic acid + H2O <=> Tetrahydrofolate + 2-Dehydropantoate (R01226, EC 2.1.2.11). Catalysed by 3-methyl-2-oxobutanoate hydroxymethyltransferase: panB (VYL96_05960).
(3) 2-Dehydropantoate <=> (R)-Pantoate. Reaction R02472.
(4) New starting compound: L-Aspartate => beta-Alanine. L-Aspartate <=> beta-Alanine + CO2 (R00489, EC 4.1.1.11). Catalysed by aspartate 1-decarboxylase: panD (VYL96_02880).
(5) (R)-Pantoate + beta-Alanine => Pantothenate. ATP + (R)-Pantoate + beta-Alanine <=> AMP + Diphosphate + Pantothenate (R02473, EC 6.3.2.1). Catalysed by pantoate--beta-alanine ligase: panC (VYL96_02875).

[Further reactions]
* Pantetheine 4'-phosphate <=> Dephospho-CoA. Dephospho-CoA + H2O <=> Pantetheine 4'-phosphate + AMP (R03036, EC 3.6.1.9). Catalysed by nucleoside triphosphate diphosphatase: VYL96_10735.
* Pyruvate => (S)-2-Acetolactate. (S)-2-Acetolactate + CO2 <=> 2 Pyruvate (R00226, EC 2.2.1.6). Catalysed by acetolactate synthase I/III small subunit: ilvN (VYL96_09285).
* (S)-2-Acetolactate => (R)-2,3-Dihydroxy-3-methylbutanoate. (R)-2,3-Dihydroxy-3-methylbutanoate + NADP+ <=> (S)-2-Acetolactate + NADPH + H+ (R04439, EC 1.1.1.86). Catalysed by ketol-acid reductoisomerase: ilvC (VYL96_09280).
* (R)-2,3-Dihydroxy-3-methylbutanoate => 3-Methyl-2-oxobutanoic acid. (R)-2,3-Dihydroxy-3-methylbutanoate <=> 3-Methyl-2-oxobutanoic acid + H2O (R04441, EC 4.2.1.9). Catalysed by dihydroxy-acid dehydratase: ilvD (VYL96_09305), ilvD (VYL96_10000).
* Pantetheine => Pantetheine 4'-phosphate. ATP + Pantetheine <=> ADP + Pantetheine 4'-phosphate (R02971, EC 2.7.1.33). Catalysed by type I pantothenate kinase: coaA.
* N-((R)-Pantothenoyl)-L-cysteine => (R)-4'-Phosphopantothenoyl-L-cysteine. ATP + N-((R)-Pantothenoyl)-L-cysteine <=> ADP + (R)-4'-Phosphopantothenoyl-L-cysteine (R04391, EC 2.7.1.33). Catalysed by type I pantothenate kinase: coaA.

Name of this pathway: Pantothenate and CoA biosynthesis - Dietzia cinnamea
KEGG pathway dcd00770
Class: Metabolism > Metabolism of cofactors and vitamins

[Modules complete in this genome]
* Valine/isoleucine biosynthesis, pyruvate => valine / 2-oxobutanoate => isoleucine (M00019)
* Pantothenate biosynthesis, valine/L-aspartate => pantothenate (M00119)
* Coenzyme A biosynthesis, pantothenate => CoA (M00120)
